Pathway: Sulfur relay system - Pusillimonas sp. T7-7
KEGG pathway put04122
Organism: Pusillimonas sp. T7-7 (Prokaryotes > Bacteria > Betaproteobacteria > Pusillimonas)
The steps and any description are KEGG's general ones. This genome's genes are matched to them by orthology.
Only part of this genome's gene assignments is listed here.
Class: Genetic Information Processing > Folding, sorting and degradation

## Interactions and regulation (reference wiring, genes placed by orthology)
  Key: -> activation, -| inhibition, => induced expression, =| repressed expression, --- binding, -+- dissociation, ..> indirect effect, -/- lost interaction, ... state change.
  PT7_0741 [iscS] -> PT7_1414 [tusA]
  PT7_2092 [moaD] -> PT7_2093 [MOCS2B]

## Genes
  PT7_1530: tRNA-uridine 2-sulfurtransferase [K00566; EC 2.8.1.13]
  PT7_2177: sulfur carrier protein [K03154]
  PT7_2093: molybdopterin converting factor [K03635; EC 2.8.1.12]
  PT7_2092: sulfur-carrier protein [K03636]
  PT7_2091: molybdenum cofactor biosynthesis protein [K03637; EC 4.6.1.17]
  PT7_2094: molybdenum cofactor biosynthesis protein B [K03638; EC 2.7.7.75]
  PT7_2097: molybdenum cofactor biosynthesis protein A [K03639; EC 4.1.99.22]
  PT7_2047: Molybdopterin biosynthesis mog protein [K03831; EC 2.7.7.75]
  PT7_1414: tRNA 2-thiouridine synthesizing protein A [K04085; EC 2.8.1.-]
  PT7_0741: cysteine desulfurase [K04487; EC 2.8.1.7]
